2-deoxy-D-ribose 1-phosphate degradation in Neopipo cinnamomea

Class: Carbohydrate degradation. Proteins placed by automatic annotation (unreviewed entries).

Sub-pathway: D-glyceraldehyde 3-phosphate and acetaldehyde from 2-deoxy-alpha-D-ribose 1-phosphate
Step 2 of 2: deoxyribose-phosphate aldolase (EC 4.1.2.4). Genes: Dera (NEOCIN_R01221, A0A7K4QTG7)
  2-deoxy-D-ribose 5-phosphate = D-glyceraldehyde 3-phosphate + acetaldehyde [RHEA:12821]
